A KEGG organism pathway
Organism: Rhizobiales bacterium NRL2 (Prokaryotes > Bacteria > Alphaproteobacteria > unclassified Rhizobiales)
Projected from a reference pathway through KEGG orthologs, so not all of it need apply to this organism.

## Reaction sequence 1 (genes listed for only part of it)
(1) Phenylacetic acid => Phenylacetyl-CoA. ATP + Phenylacetic acid + CoA <=> AMP + Diphosphate + Phenylacetyl-CoA (R02539, EC 6.2.1.30). Catalysed by phenylacetate-CoA ligase: TEF_20560.
(2) Phenylacetyl-CoA => 2-(1,2-Epoxy-1,2-dihydrophenyl)acetyl-CoA. Phenylacetyl-CoA + Oxygen + NADPH + H+ <=> 2-(1,2-Epoxy-1,2-dihydrophenyl)acetyl-CoA + H2O + NADP+ (R09838, EC 1.14.13.149). Catalysed by ring-1,2-phenylacetyl-CoA epoxidase subunit PaaA: TEF_01250, TEF_06595; ring-1,2-phenylacetyl-CoA epoxidase subunit PaaB: TEF_06600; ring-1,2-phenylacetyl-CoA epoxidase subunit PaaC: TEF_06605; ring-1,2-phenylacetyl-CoA epoxidase subunit PaaD: TEF_06610; ring-1,2-phenylacetyl-CoA epoxidase subunit PaaE: TEF_06615.
(3) 2-(1,2-Epoxy-1,2-dihydrophenyl)acetyl-CoA <=> 2-Oxepin-2(3H)-ylideneacetyl-CoA (R09837, EC 5.3.3.18). Catalysed by 2-(1,2-epoxy-1,2-dihydrophenyl)acetyl-CoA isomerase: TEF_09525, TEF_05095, TEF_00155, TEF_04840, TEF_09325, TEF_15355, TEF_11235, TEF_20570, TEF_20575.
(4) 2-Oxepin-2(3H)-ylideneacetyl-CoA => 3-Oxo-5,6-dehydrosuberyl-CoA semialdehyde. Reaction R09836. No gene is listed for this step.
(5) 3-Oxo-5,6-dehydrosuberyl-CoA semialdehyde => 3-Oxo-5,6-dehydrosuberyl-CoA. Reaction R09820. No gene is listed for this step.
(6) 3-Oxo-5,6-dehydrosuberyl-CoA => 5-Carboxy-2-pentenoyl-CoA. 3-Oxo-5,6-dehydrosuberyl-CoA + CoA <=> 5-Carboxy-2-pentenoyl-CoA + Acetyl-CoA (R09839, EC 2.3.1.223). Catalysed by 2-(1,2-epoxy-1,2-dihydrophenyl)acetyl-CoA isomerase: TEF_09525, TEF_05095, TEF_00155, TEF_04840, TEF_09325, TEF_15355, TEF_11235, TEF_20570, TEF_20575.
(7) 5-Carboxy-2-pentenoyl-CoA => (3S)-3-Hydroxyadipyl-CoA. 5-Carboxy-2-pentenoyl-CoA + H2O <=> (3S)-3-Hydroxyadipyl-CoA (R06942, EC 4.2.1.17). Catalysed by enoyl-CoA hydratase: TEF_16520.
(8) (3S)-3-Hydroxyadipyl-CoA => 3-Oxoadipyl-CoA. (3S)-3-Hydroxyadipyl-CoA + NAD+ <=> 3-Oxoadipyl-CoA + NADH + H+ (R06941, EC 1.1.1.157). Catalysed by 3-hydroxybutyryl-CoA dehydrogenase: TEF_17435.
(9) 3-Oxoadipyl-CoA => Succinyl-CoA. Reaction R00829. No gene is listed for this step.

## Further reactions
* trans-Cinnamate => cis-3-(3-Carboxyethenyl)-3,5-cyclohexadiene-1,2-diol. trans-Cinnamate + Oxygen + NADH + H+ <=> cis-3-(3-Carboxyethenyl)-3,5-cyclohexadiene-1,2-diol + NAD+ (R06783, EC 1.14.12.19). Catalysed by 3-phenylpropionate/trans-cinnamate dioxygenase ferredoxin reductase component: TEF_10365.
* trans-3-Hydroxycinnamate => trans-2,3-Dihydroxycinnamate. trans-3-Hydroxycinnamate + Oxygen + NADH + H+ <=> trans-2,3-Dihydroxycinnamate + H2O + NAD+ (R06787, EC 1.14.13.127). Catalysed by 3-(3-hydroxy-phenyl)propionate hydroxylase: TEF_20555.
* 2-Hydroxy-2,4-pentadienoate => 4-Hydroxy-2-oxopentanoate. 2-Hydroxy-2,4-pentadienoate + H2O <=> 4-Hydroxy-2-oxopentanoate (R02601, EC 4.2.1.80). Catalysed by 2-keto-4-pentenoate hydratase: TEF_21410, TEF_21650.
* 3-(3-Hydroxyphenyl)propanoic acid => 3-(2,3-Dihydroxyphenyl)propanoate. 3-(3-Hydroxyphenyl)propanoic acid + Oxygen + NADH + H+ <=> 3-(2,3-Dihydroxyphenyl)propanoate + H2O + NAD+ (R06786, EC 1.14.13.127). Catalysed by 3-(3-hydroxy-phenyl)propionate hydroxylase: TEF_20555.
* Phenylpropanoate => cis-3-(Carboxy-ethyl)-3,5-cyclo-hexadiene-1,2-diol. Phenylpropanoate + Oxygen + NADH + H+ <=> cis-3-(Carboxy-ethyl)-3,5-cyclo-hexadiene-1,2-diol + NAD+ (R06782, EC 1.14.12.19). Catalysed by 3-phenylpropionate/trans-cinnamate dioxygenase ferredoxin reductase component: TEF_10365.
* Phenylacetyl-CoA => Phenylacetic acid. Phenylacetyl-CoA + H2O <=> Phenylacetic acid + CoA (R09840, EC 3.1.2.-). Catalysed by acyl-CoA thioesterase: TEF_20565.
* Phenyllactate <=> Phenylpyruvate. Phenyllactate + NAD+ <=> Phenylpyruvate + NADH + H+ (R01370, EC 1.1.1.237). Catalysed by hydroxycarboxylate dehydrogenase B: TEF_09375, TEF_07945.
* Phenylpyruvate <=> L-Phenylalanine. L-Phenylalanine + 2-Oxoglutarate <=> Phenylpyruvate + L-Glutamate (R00694, EC 2.6.1.1, 2.6.1.9). Catalysed by aspartate aminotransferase: TEF_07930; histidinol-phosphate aminotransferase: TEF_02055.
* D-Phenylalanine => Phenylpyruvate. D-Phenylalanine + H2O + Quinone <=> Phenylpyruvate + Ammonia + Hydroquinone (R01374, EC 1.4.5.1). Catalysed by D-amino-acid dehydrogenase: TEF_05375.
* Phenylpyruvate => 2-Hydroxyphenylacetate. Phenylpyruvate + Oxygen <=> 2-Hydroxyphenylacetate + CO2 (R01372, EC 1.13.11.27). Catalysed by 4-hydroxyphenylpyruvate dioxygenase: TEF_08325.
* D-Phenylalanine <=> Phenylpyruvate. D-Phenylalanine + 2-Oxoglutarate <=> Phenylpyruvate + D-Glutamate (R01582, EC 2.6.1.21). Catalysed by D-alanine transaminase: TEF_07570.
* 2-Phenylacetamide => Phenylacetic acid. 2-Phenylacetamide + H2O <=> Phenylacetic acid + Ammonia (R02540, EC 3.5.1.4). Catalysed by amidase: TEF_04835, TEF_17120, TEF_14840, TEF_01085, TEF_17480, TEF_17530, TEF_08860.
* L-Phenylalanine => Phenethylamine. L-Phenylalanine <=> Phenethylamine + CO2 (R00699, EC 4.1.1.28). Catalysed by aromatic-L-amino-acid/L-tryptophan decarboxylase: TEF_10700.
* L-Phenylalanine => L-Tyrosine. Tetrahydrobiopterin + L-Phenylalanine + Oxygen <=> Dihydrobiopterin + L-Tyrosine + H2O (R01795, EC 1.14.16.1). Catalysed by phenylalanine-4-hydroxylase: TEF_11500.
* Phenyllactate <=> Phenylpyruvate. Phenyllactate + NADP+ <=> Phenylpyruvate + NADPH + H+ (R01371, EC 1.1.1.237). Catalysed by hydroxycarboxylate dehydrogenase B: TEF_09375, TEF_07945.

The pathway described above: Phenylalanine metabolism - Rhizobiales bacterium NRL2
KEGG pathway rbm00360
Class: Metabolism > Amino acid metabolism
